# Ssh1
Organism: Rattus norvegicus (translated from human by orthology)
Identifier: A0A8I6B0P9

Regulation collected from pathway and interaction resources:
Prkd1 (Serine/threonine-protein kinase D1) inhibits (majority of sources) or activates Ssh1 [HPRD, PhosphoSite, REACH, RLIMS-P, SIGNOR, Sparser, iPTMnet, phosphoELM; PMID 15159416, 19329994, 19567672, 21525957, 23737525, 24840177, 24962708, 23153585, 23688773, 25266776, 26873625, 33324642, 21832093, 23841590]
Cfl1 (Cofilin-1) activates Ssh1 [Adhesome, HINT, HPRD, KEGG, SPIKE, Wang; PMID 10592173, 11832213, 12684437, 21525957, 25100728, 16713569]
Prkd2 (Serine/threonine-protein kinase D2) inhibits Ssh1 [HPRD, PhosphoSite, RLIMS-P, SIGNOR, Sparser, iPTMnet, phosphoELM; PMID 21525957, 24840177, 21832093]
A6J0H7 acts on Ssh1 [Adhesome, IntAct, PhosphoPoint; PMID 11832213, 15660133]
Prkd3 inhibits Ssh1 [RLIMS-P, SIGNOR; PMID 24840177, 21832093]
Ywhaq (14-3-3 protein theta) inhibits Ssh1 [HINT, IntAct, Wang; PMID 15660133, 19371722]
Ppp3ca activates Ssh1 [DEPOD, KEGG; PMID 15671020]
Ppp3cb acts on Ssh1 [DEPOD; PMID 15671020]
Ppp3cc acts on Ssh1 [DEPOD; PMID 15671020]
Signalling regulators without a cited paper, each acts on Ssh1: Akt1 [PhosphoSite, iPTMnet]; Limk2, Pak4 [PhosphoPoint]
Signalling regulators without a cited paper, each activates Ssh1: Ccn1 [KEGG]
A0A0G2JSI8 regulates transcription of Ssh1 [HTRIdb; PMID 20610535]
A0A8I6AMA1 induces transcription of Ssh1 [HTRI, HTRIdb, DoRothEA confidence D; PMID 16093321]
Binding partners, no direction known: Actb [Adhesome, BioGRID, HINT, HPRD, SPIKE; PMID 11832213, 33961781, 16513117]